MapMan bin: Chromatin organisation > post-translational histone modification > histone acetylation > NuA4 histone acetyltransferase complex > Piccolo module > acetyltransferase component HAM
Species: Saccharum spontaneum
Database: MapMan bin assignment (PLAZA 5.0)
Identifier: 12.3.1.1.1.3
Parent bin: Chromatin organisation > post-translational histone modification > histone acetylation > NuA4 histone acetyltransferase complex > Piccolo module

Genes assigned to this bin (4):
- Sspon.03G0026310-1B
- Sspon.03G0026310-1P
- Sspon.03G0026310-2C
- Sspon.03G0026310-2P
